# Peptidoglycan biosynthesis - Glutamicibacter creatinolyticus
KEGG pathway gcr00550
Organism: Glutamicibacter creatinolyticus (Prokaryotes > Bacteria > Actinomycetota > Glutamicibacter)
Projected from a reference pathway through KEGG orthologs, so not all of it need apply to this organism.
Class: Metabolism > Glycan biosynthesis and metabolism

Reactions:
UDP-N-acetyl-alpha-D-glucosamine => UDP-N-acetyl-3-(1-carboxyvinyl)-D-glucosamine. Phosphoenolpyruvate + UDP-N-acetyl-alpha-D-glucosamine <=> UDP-N-acetyl-3-(1-carboxyvinyl)-D-glucosamine + Orthophosphate (R00660, EC 2.5.1.7). Catalysed by UDP-N-acetylglucosamine 1-carboxyvinyltransferase: murAA (GcLGCM259_1219).
UDP-N-acetyl-3-(1-carboxyvinyl)-D-glucosamine => UDP-N-acetylmuramate. UDP-N-acetylmuramate + NAD+ <=> UDP-N-acetyl-3-(1-carboxyvinyl)-D-glucosamine + NADH + H+ (R03191, EC 1.3.1.98). Catalysed by UDP-N-acetylmuramate dehydrogenase: murB (GcLGCM259_2126).
UDP-N-acetylmuramate => UDP-N-acetylmuramoyl-L-alanine. ATP + UDP-N-acetylmuramate + L-Alanine <=> ADP + Orthophosphate + UDP-N-acetylmuramoyl-L-alanine (R03193, EC 6.3.2.8). Catalysed by UDP-N-acetylmuramate--alanine ligase: murC (GcLGCM259_1842).
UDP-N-acetylmuramoyl-L-alanine => UDP-N-acetylmuramoyl-L-alanyl-D-glutamate. ATP + UDP-N-acetylmuramoyl-L-alanine + D-Glutamate <=> ADP + Orthophosphate + UDP-N-acetylmuramoyl-L-alanyl-D-glutamate (R02783, EC 6.3.2.9). Catalysed by UDP-N-acetylmuramoylalanine--D-glutamate ligase: murD (GcLGCM259_1845).
UDP-N-acetylmuramoyl-L-alanyl-gamma-D-glutamyl-L-lysine + D-Alanyl-D-alanine => UDPMurNAc(oyl-L-Ala-D-gamma-Glu-L-Lys-D-Ala-D-Ala). ATP + UDP-N-acetylmuramoyl-L-alanyl-gamma-D-glutamyl-L-lysine + D-Alanyl-D-alanine <=> ADP + Orthophosphate + UDPMurNAc(oyl-L-Ala-D-gamma-Glu-L-Lys-D-Ala-D-Ala) (R04573, EC 6.3.2.10). Catalysed by UDP-N-acetylmuramoyl-tripeptide--D-alanyl-D-alanine ligase: murF (GcLGCM259_1847).
UDPMurNAc(oyl-L-Ala-D-gamma-Glu-L-Lys-D-Ala-D-Ala) + di-trans,poly-cis-Undecaprenyl phosphate => MurAc(oyl-L-Ala-D-gamma-Glu-L-Lys-D-Ala-D-Ala)-diphospho-undecaprenol. UDPMurNAc(oyl-L-Ala-D-gamma-Glu-L-Lys-D-Ala-D-Ala) + di-trans,poly-cis-Undecaprenyl phosphate <=> UMP + MurAc(oyl-L-Ala-D-gamma-Glu-L-Lys-D-Ala-D-Ala)-diphospho-undecaprenol (R05629, EC 2.7.8.13). Catalysed by phospho-N-acetylmuramoyl-pentapeptide-transferase: mraY (GcLGCM259_1846).
MurAc(oyl-L-Ala-D-gamma-Glu-L-Lys-D-Ala-D-Ala)-diphospho-undecaprenol => Undecaprenyl-diphospho-N-acetylmuramoyl-(N-acetylglucosamine)-L-alanyl-gamma-D-glutamyl-L-lysyl-D-alanyl-D-alanine. MurAc(oyl-L-Ala-D-gamma-Glu-L-Lys-D-Ala-D-Ala)-diphospho-undecaprenol + UDP-N-acetyl-alpha-D-glucosamine <=> Undecaprenyl-diphospho-N-acetylmuramoyl-(N-acetylglucosamine)-L-alanyl-gamma-D-glutamyl-L-lysyl-D-alanyl-D-alanine + UDP (R05662, EC 2.4.1.227). Catalysed by UDP-N-acetylglucosamine--N-acetylmuramyl-(pentapeptide) pyrophosphoryl-undecaprenol N-acetylglucosamine transferase: murG_2 (GcLGCM259_1843).
UDP-N-acetylmuramoyl-L-alanyl-D-glutamate => UDP-N-acetylmuramoyl-L-alanyl-gamma-D-glutamyl-meso-2,6-diaminopimelate. ATP + UDP-N-acetylmuramoyl-L-alanyl-D-glutamate + meso-2,6-Diaminoheptanedioate <=> ADP + Orthophosphate + UDP-N-acetylmuramoyl-L-alanyl-gamma-D-glutamyl-meso-2,6-diaminopimelate (R02788, EC 6.3.2.13). Catalysed by UDP-N-acetylmuramoyl-L-alanyl-D-glutamate--2,6-diaminopimelate ligase: murE (GcLGCM259_1848).
UDP-N-acetylmuramoyl-L-alanyl-gamma-D-glutamyl-meso-2,6-diaminopimelate + D-Alanyl-D-alanine => UDP-N-acetylmuramoyl-L-alanyl-D-glutamyl-6-carboxy-L-lysyl-D-alanyl-D-alanine. ATP + UDP-N-acetylmuramoyl-L-alanyl-gamma-D-glutamyl-meso-2,6-diaminopimelate + D-Alanyl-D-alanine <=> ADP + Orthophosphate + UDP-N-acetylmuramoyl-L-alanyl-D-glutamyl-6-carboxy-L-lysyl-D-alanyl-D-alanine (R04617, EC 6.3.2.10). Catalysed by UDP-N-acetylmuramoyl-tripeptide--D-alanyl-D-alanine ligase: murF.
UDP-N-acetylmuramoyl-L-alanyl-D-glutamyl-6-carboxy-L-lysyl-D-alanyl-D-alanine + di-trans,poly-cis-Undecaprenyl phosphate => Undecaprenyl-diphospho-N-acetylmuramoyl-L-alanyl-D-glutamyl-meso-2,6-diaminopimeloyl-D-alanyl-D-alanine. UDP-N-acetylmuramoyl-L-alanyl-D-glutamyl-6-carboxy-L-lysyl-D-alanyl-D-alanine + di-trans,poly-cis-Undecaprenyl phosphate <=> UMP + Undecaprenyl-diphospho-N-acetylmuramoyl-L-alanyl-D-glutamyl-meso-2,6-diaminopimeloyl-D-alanyl-D-alanine (R05630, EC 2.7.8.13). Catalysed by phospho-N-acetylmuramoyl-pentapeptide-transferase: mraY.
Undecaprenyl-diphospho-N-acetylmuramoyl-L-alanyl-D-glutamyl-meso-2,6-diaminopimeloyl-D-alanyl-D-alanine => Undecaprenyl-diphospho-N-acetylmuramoyl-(N-acetylglucosamine)-L-alanyl-D-glutamyl-meso-2,6-diaminopimeloyl-D-alanyl-D-alanine. Undecaprenyl-diphospho-N-acetylmuramoyl-L-alanyl-D-glutamyl-meso-2,6-diaminopimeloyl-D-alanyl-D-alanine + UDP-N-acetyl-alpha-D-glucosamine <=> Undecaprenyl-diphospho-N-acetylmuramoyl-(N-acetylglucosamine)-L-alanyl-D-glutamyl-meso-2,6-diaminopimeloyl-D-alanyl-D-alanine + UDP (R05032, EC 2.4.1.227). Catalysed by UDP-N-acetylglucosamine--N-acetylmuramyl-(pentapeptide) pyrophosphoryl-undecaprenol N-acetylglucosamine transferase: murG_2.
UDP-N-acetyl-3-(1-carboxyvinyl)-D-glucosamine => UDP-N-acetylmuramate. UDP-N-acetylmuramate + NADP+ <=> UDP-N-acetyl-3-(1-carboxyvinyl)-D-glucosamine + NADPH + H+ (R03192, EC 1.3.1.98). Catalysed by UDP-N-acetylmuramate dehydrogenase: murB.
D-Alanine <=> D-Alanyl-D-alanine. ATP + 2 D-Alanine <=> ADP + Orthophosphate + D-Alanyl-D-alanine (R01150, EC 6.3.2.4). Catalysed by D-alanine-D-alanine ligase: ddl (GcLGCM259_1222).
trans,trans-Farnesyl diphosphate => di-trans,poly-cis-Undecaprenyl diphosphate. trans,trans-Farnesyl diphosphate + 8 Isopentenyl diphosphate <=> di-trans,poly-cis-Undecaprenyl diphosphate + 8 Diphosphate (R06447, EC 2.5.1.31). Catalysed by undecaprenyl diphosphate synthase: GcLGCM259_1448.
di-trans,poly-cis-Undecaprenyl diphosphate => di-trans,poly-cis-Undecaprenyl phosphate. di-trans,poly-cis-Undecaprenyl diphosphate + H2O <=> di-trans,poly-cis-Undecaprenyl phosphate + Orthophosphate (R05627, EC 3.6.1.27). Catalysed by undecaprenyl-diphosphatase: uppP (GcLGCM259_1402).

Other genes on the map:
ftsW (GcLGCM259_0027): Lipid II flippase FtsW [K03588; EC 2.4.99.28]
ftsW_2 (GcLGCM259_1844): Lipid II flippase FtsW [K03588; EC 2.4.99.28]
GcLGCM259_2678: Lipid II flippase FtsW [K03588; EC 2.4.99.28]
pbpB (GcLGCM259_1849): Penicillin-binding protein PbpB [K03587; EC 3.4.16.4]
pbpA (GcLGCM259_0026): Penicillin-binding protein A [K05364]
GcLGCM259_0080: Hypothetical protein [K07259; EC 3.4.16.4, 3.4.21.-]
GcLGCM259_1119: Hypothetical protein [K07260; EC 3.4.17.14]
vanY (GcLGCM259_2285): D-alanyl-D-alanine carboxypeptidase [K07260; EC 3.4.17.14]
GcLGCM259_2666: Hypothetical protein [K07260; EC 3.4.17.14]
